Cysteine Metabolism in Bacillus circulans NBRC 13626
Subsystem of EMBL GEMs Bacillus circulans NBRC 13626, a genome-scale metabolic model of Bacillus circulans NBRC 13626. It holds 11 reactions and 14 genes.
The model file names no subsystems; reactions are grouped by the subsystem or pathway that their identifiers have in BiGG, VMH, KEGG or MetaCyc, so a group may be only a fragment of its pathway.

- Cys-Gly + H2O => L-Cysteine + Glycine in the cytosol. Alanyl aminopeptidase (cys-gly) (EC 3.4.13.18), encoded by FOC77_RS18000 [WP_047944331_1] or FOC77_RS16495 [WP_061798425_1] or FOC77_RS19870 [WP_061799061_1].
- O-Acetyl-L-serine + Reduced thioredoxin + Thiosulfate <=> Acetate + L-Cysteine + H+ + Sulfite + Oxidized thioredoxin in the cytosol. Cysteine synthase  Thiosulfate (EC 2.5.1.47, 2.5.1.49, 4.2.99.8), encoded by cysK [WP_047944399_1].
- L-Cysteine => L-Alanine + Sulfur in the cytosol. Cysteine desulfurase, encoded by FOC77_RS18000 [WP_047944331_1].
- ATP + GTP + H2O + Sulfate => Adenosine 5'-phosphosulfate + GDP + Phosphate + Diphosphate in the cytosol. Sulfate adenyltransferase (EC 2.7.7.4), encoded by tuf [WP_047943714_1].
- Adenosine 5'-phosphosulfate + ATP => ADP + H+ + 3'-Phosphoadenylyl sulfate in the cytosol. Adenylyl-sulfate kinase (EC 2.7.1.25), encoded by cysC [WP_047944977_1] or FOC77_RS23330 [WP_061799481_1].
- 3'-Phosphoadenylyl sulfate + Reduced thioredoxin => 2 H+ + Adenosine 3',5'-bisphosphate + Sulfite + Oxidized thioredoxin in the cytosol. Phosphoadenylyl-sulfate reductase (thioredoxin) (EC 1.8.4.8), encoded by trxA [WP_047941926_1] or FOC77_RS02045 [WP_061801266_1].
- H2O + Adenosine 3',5'-bisphosphate => AMP + Phosphate in the cytosol. 3',5'-bisphosphate nucleotidase (EC 3.1.3.7), encoded by surE [WP_061801097_1].
- Acetyl-CoA + L-Serine <=> O-Acetyl-L-serine + CoA in the cytosol. Serine O-acetyltransferase (EC 2.3.1.30), encoded by FOC77_RS07510 [WP_047942498_1] or cysE [WP_061800917_1].
- O-Acetyl-L-serine + Hydrogen sulfide => Acetate + L-Cysteine + H+ in the cytosol. Cysteine synthase (EC 2.5.1.65), encoded by cysK [WP_061800041_1].
- O-Acetyl-L-serine + Hydrogen sulfide => Acetate + L-Cysteine in the cytosol. Cysteine synthase (EC 2.5.1.47, 2.5.1.65), encoded by cysK [WP_047944399_1].
- O-Acetyl-L-serine + Thiosulfate => Acetate + S-Sulfo-L-cysteine in the cytosol. O-acetyl-L-serine sulfhydrylase (EC 2.5.1.47), encoded by cysK [WP_047944399_1] or fliI [WP_061796694_1] or FOC77_RS13030 [WP_061798886_1].

Genes: cysC, FOC77_RS23330, cysK, FOC77_RS18000, FOC77_RS16495, FOC77_RS19870, surE, trxA, FOC77_RS02045, tuf, FOC77_RS07510, cysE, fliI, FOC77_RS13030